Betaine biosynthesis via choline pathway in Oenanthe oenanthe

Class: Amine and polyamine biosynthesis. Proteins placed by automatic annotation (unreviewed entries).

Sub-pathway: betaine aldehyde from choline (cytochrome c reductase route)
Step 1 of 1: choline dehydrogenase (EC 1.1.99.1). Genes: Chdh (OENOEN_R04965, A0A7L1ENM3)
  choline + A = betaine aldehyde + AH2 [RHEA:17433]
